MapMan bin: Cytoskeleton organisation > endoplasmic reticulum-cytoskeleton-plasma membrane interface > contact site protein (VAP27)
Species: Fragaria vesca
Database: MapMan bin assignment (PLAZA 5.0)
Identifier: 20.7.1
Parent bin: Cytoskeleton organisation > endoplasmic reticulum-cytoskeleton-plasma membrane interface

Genes assigned to this bin (6):
FvH4_7g11210, FvH4_4g17100, FvH4_5g20180, FvH4_6g04180, FvH4_7g11090, FvH4_5g18750
